Metabolic network rhea_PSEAE of Pseudomonas aeruginosa (strain ATCC 15692 / DSM 22644 / CIP 104116 / JCM 14847 / LMG 12228 / 1C / PRS 101 / PAO1): one group of reactions.

- tyrosine--tRNA ligase: tRNA(Tyr) + ATP + L-tyrosine <=> diphosphate + AMP + L-Tyrosyl-tRNA(Tyr) [generic compartment 1]. Genes: tyrS or tyrZ
- valine--tRNA ligase: tRNA(Val) + L-valine + ATP <=> diphosphate + AMP + L-Valyl-tRNA(Val) [generic compartment 1]. Genes: valS
- isoleucine--tRNA ligase: tRNA(Ile) + L-isoleucine + ATP <=> diphosphate + AMP + L-Isoleucyl-tRNA(Ile) [generic compartment 1]. Genes: ileS
- leucine--tRNA ligase: tRNA(Leu) + L-leucine + ATP <=> diphosphate + AMP + L-Leucyl-tRNA(Leu) [generic compartment 1]. Genes: leuS
- serine--tRNA ligase: tRNA(Ser) + ATP + L-serine <=> L-seryl-tRNA(Ser) + diphosphate + AMP [generic compartment 1]. Genes: serS
- alanine--tRNA ligase: tRNA(Ala) + L-alanine + ATP <=> diphosphate + AMP + L-Alanyl-tRNA(Ala) [generic compartment 1]. Genes: alaS
- methionine--tRNA ligase: tRNA(Met) + ATP + L-methionine <=> diphosphate + AMP + L-Methionyl-tRNA (Met) [generic compartment 1]. Genes: metG
- proline--tRNA ligase: tRNA(Pro) + L-proline + ATP <=> diphosphate + AMP + L-Prolyl-tRNA(Pro) [generic compartment 1]. Genes: proS
- glycine--tRNA ligase: tRNA(Gly) + ATP + glycine <=> diphosphate + AMP + Glycyl-tRNA(Gly) [generic compartment 1]. Genes: glyQ or glyS
- histidine--tRNA ligase: tRNA(His) + L-histidine + ATP <=> diphosphate + AMP + L-Histidyl-tRNA(His) [generic compartment 1]. Genes: hisS
- cysteine--tRNA ligase: tRNA(Cys) + ATP + L-cysteine <=> diphosphate + AMP + L-Cysteinyl-tRNA(Cys) [generic compartment 1]. Genes: cysS
- aspartate--tRNA(Asn) ligase: tRNA(Asx) + L-aspartate + ATP <=> L-aspartyl-tRNA(Asx) + diphosphate + AMP [generic compartment 1]. Genes: aspS
- phenylalanine--tRNA ligase: tRNA(Phe) + ATP + L-phenylalanine <=> diphosphate + AMP + L-Phenylalanyl-tRNA(Phe) [generic compartment 1]. Genes: pheS or pheT
- glutamine--tRNA ligase: tRNA(Gln) + ATP + L-glutamine <=> diphosphate + AMP + L-Glutaminyl-tRNA(Gln) [generic compartment 1]. Genes: glnS
- arginine--tRNA ligase: tRNA(Arg) + ATP + L-arginine <=> diphosphate + AMP + L-Arginyl-tRNA(Arg) [generic compartment 1]. Genes: argS
- lysine--tRNA ligase: L-lysyl-tRNA(Lys) + diphosphate + AMP <=> tRNA(Lys) + L-lysine + ATP [generic compartment 1]. Genes: lysS
- glutamate--tRNA ligase: tRNA(Glu) + ATP + L-glutamate <=> diphosphate + AMP + L-Glutamyl-tRNA(Glu) [generic compartment 1]. Genes: gltX
- tryptophan--tRNA ligase: tRNA(Trp) + L-tryptophan + ATP <=> diphosphate + AMP + L-Tryptophanyl-tRNA(Trp) [generic compartment 1]. Genes: trpS
- threonine--tRNA ligase: tRNA(Thr) + ATP + L-threonine <=> diphosphate + AMP + L-Threonyl-tRNA(Thr) [generic compartment 1]. Genes: thrS
- serine--tRNA ligase: tRNA(Sec) + ATP + L-serine <=> L-seryl-tRNA(Sec) + diphosphate + AMP [generic compartment 1]. Genes: serS

Group: Ligases: forming carbon-oxygen bonds (EC 6.1)
